Organism: Arabidopsis thaliana
Source: MapMan bin assignment (PLAZA 5.0)

Genes assigned to this bin (1):
- AT5G51540 (Zincin-like metalloproteases family protein)

MapMan bin: Protein modification > targeting peptide maturation > mitochondrion > mitochondrial intermediate peptidase (OCT1/MIP)
Identifier: 18.11.2.4
Parent bin: Protein modification > targeting peptide maturation > mitochondrion
